EMBL GEMs Celeribacter baekdonensis DSM 27375: Arginine and proline metabolism
Organism: Celeribacter baekdonensis DSM 27375
32 reactions and 33 genes.
The model file names no subsystems; reactions are grouped by the subsystem or pathway that their identifiers have in BiGG, VMH, KEGG or MetaCyc, so a group may be only a fragment of its pathway.

reaction | equation | compartment | EC | gene rule | PMID
ACODA: Acetylornithine deacetylase | N2-Acetyl-L-ornithine + H2O -> Acetate + Ornithine | cytosol | 3.5.1.16 | argE | -
OCBT: Ornithine carbamoyltransferase | Carbamoyl phosphate + Ornithine <-> L-Citrulline + H+ + Phosphate | cytosol | 2.1.3.3 | argF | -
ARGSS: Argininosuccinate synthase | L-Aspartate + ATP + L-Citrulline -> AMP + N(omega)-(L-Arginino)succinate + H+ + Diphosphate | cytosol | 6.3.4.5 | mnmA or BLT54_RS09625 | -
ARGSL: Argininosuccinate lyase | N(omega)-(L-Arginino)succinate <-> L-Arginine + Fumarate | cytosol | 4.3.2.1 | argH | -
ARGDC: Arginine decarboxylase | L-Arginine + H+ -> Agmatine + CO2 | cytosol | 4.1.1.19 | BLT54_RS04285 | -
AGMT: Agmatinase | Agmatine + H2O -> Putrescine + Urea | cytosol | 3.5.3.11 | speB | -
PTRCTA: Putrescine Transaminase | 2-Oxoglutarate + Putrescine -> 4-Aminobutanal + L-Glutamate | cytosol | 2.6.1.82 | - | -
ABUTD: Aminobutyraldehyde dehydrogenase | 4-Aminobutanal + H2O + NAD+ -> 4-Aminobutanoate + 2 H+ + NADH | cytosol | 1.2.1.3 | BLT54_RS15945 or WP_074646588.1 or BLT54_RS20575 | -
ABTA: 4-aminobutyrate transaminase | 4-Aminobutanoate + 2-Oxoglutarate -> L-Glutamate + Succinic semialdehyde | cytosol | 2.6.1.19 | BLT54_RS00015 or BLT54_RS11045 | -
ACGS: N-acetylglutamate synthase | Acetyl-CoA + L-Glutamate -> N-Acetyl-L-glutamate + CoA + H+ | cytosol | 2.3.1.1 | argJ or BLT54_RS03570 | -
ACGK: Acetylglutamate kinase | N-Acetyl-L-glutamate + ATP -> N-Acetyl-L-glutamyl 5-phosphate + ADP | cytosol | 2.7.2.8 | argB | -
AGPR: N-acetyl-g-glutamyl-phosphate reductase | N-Acetyl-L-glutamate 5-semialdehyde + NADP+ + Phosphate <-> N-Acetyl-L-glutamyl 5-phosphate + H+ + NADPH | cytosol | 1.2.1.38 | - | -
ACOTA: Acetylornithine transaminase | N2-Acetyl-L-ornithine + 2-Oxoglutarate <-> N-Acetyl-L-glutamate 5-semialdehyde + L-Glutamate | cytosol | 2.6.1.11 | BLT54_RS12930 | -
NACODA: N-acetylornithine deacetylase | N-Acetyl-L-glutamate 5-semialdehyde + H2O -> Acetate + L-Glutamate 5-semialdehyde | cytosol | - | argE | -
G5SADs: L-glutamate 5-semialdehyde dehydratase (spontaneous) | L-Glutamate 5-semialdehyde -> 1-Pyrroline-5-carboxylate + H+ + H2O | cytosol | - | none (spontaneous) | -
P5CD: 1-pyrroline-5-carboxylate dehydrogenase | 1-Pyrroline-5-carboxylate + 2 H2O + NAD+ -> L-Glutamate + H+ + NADH | cytosol | 1.5.1.12 | WP_083351626.1 | -
GLU5K: Glutamate 5-kinase | ATP + L-Glutamate -> ADP + L-Glutamate 5-phosphate | cytosol | 2.7.2.11 | proB | -
G5SD: Glutamate-5-semialdehyde dehydrogenase | L-Glutamate 5-phosphate + H+ + NADPH -> L-Glutamate 5-semialdehyde + NADP+ + Phosphate | cytosol | 1.2.1.41 | BLT54_RS01045 | -
P5CR: Pyrroline-5-carboxylate reductase | 1-Pyrroline-5-carboxylate + 2 H+ + NADPH -> NADP+ + L-Proline | cytosol | 1.5.1.2 | proC | -
PROD2: Proline dehydrogenase | FAD + L-Proline -> 1-Pyrroline-5-carboxylate + FADH2 + H+ | cytosol | 1.5.99.8 | WP_083351626.1 | -
SSALx: Succinate-semialdehyde dehydrogenase (NAD) | H2O + NAD+ + Succinic semialdehyde -> 2 H+ + NADH + Succinate | cytosol | 1.2.1.24 | BLT54_RS00020 or BLT54_RS06240 | -
SSALy: Succinate-semialdehyde dehydrogenase (NADP) | H2O + NADP+ + Succinic semialdehyde -> 2 H+ + NADPH + Succinate | cytosol | 1.2.1.79 | BLT54_RS00020 or BLT54_RS00475 or BLT54_RS06240 or WP_074645449.1 | -
AST: Arginine succinyltransferase | L-Arginine + Succinyl-CoA -> CoA + H+ + N2-Succinyl-L-arginine | cytosol | 2.3.1.109 | - | -
SADH: Succinylarginine dihydrolase | 2 H+ + 2 H2O + N2-Succinyl-L-arginine -> CO2 + 2 Ammonium + N2-Succinyl-L-ornithine | cytosol | 3.5.3.23 | BLT54_RS12930 | -
SOTA: Succinylornithine transaminase | 2-Oxoglutarate + N2-Succinyl-L-ornithine -> L-Glutamate + N2-Succinyl-L-glutamate 5-semialdehyde | cytosol | 2.6.1.81 | BLT54_RS12930 | -
SGSAD: Succinylglutamic semialdehyde dehydrogenase | H2O + NAD+ + N2-Succinyl-L-glutamate 5-semialdehyde -> 2 H+ + NADH + N2-Succinyl-L-glutamate | cytosol | 1.2.1.71 | - | -
SGDS: Succinylglutamate desuccinylase | H2O + N2-Succinyl-L-glutamate -> L-Glutamate + Succinate | cytosol | 3.5.1.96 | - | -
ORNCD: Ornithine cyclodeaminase | Ornithine -> Ammonium + L-Proline | cytosol | 4.3.1.12 | BLT54_RS00025 or BLT54_RS07090 or BLT54_RS20280 | -
ORNDC: Ornithine Decarboxylase | H+ + Ornithine -> CO2 + Putrescine | cytosol | 4.1.1.17 | BLT54_RS04700 | -
ORNTA: Ornithine transaminase | 2-Oxoglutarate + Ornithine -> L-Glutamate + L-Glutamate 5-semialdehyde | cytosol | 2.6.1.13 | BLT54_RS12930 | -
AMPTASEPG: Aminopeptidase (pro-gly) | H2O + L-Prolinylglycine -> Glycine + L-Proline | cytosol | - | pepN or BLT54_RS11820 or BLT54_RS18625 | -
CBPS: Carbamoyl-phosphate synthase (glutamine-hydrolysing) | 2 ATP + L-Glutamine + H2O + Bicarbonate -> 2 ADP + Carbamoyl phosphate + L-Glutamate + 2 H+ + Phosphate | cytosol | 6.3.5.5 | carA or carB or (carA and carB) | -

Genes: BLT54_RS00015, BLT54_RS11045, BLT54_RS15945, WP_074646588.1, BLT54_RS20575, argB, argJ, BLT54_RS03570, argE, BLT54_RS12930, speB, pepN, BLT54_RS11820, BLT54_RS18625, BLT54_RS04285, argH, mnmA, BLT54_RS09625, carA, carB, BLT54_RS01045, proB, argF, BLT54_RS00025, BLT54_RS07090, BLT54_RS20280, BLT54_RS04700, WP_083351626.1, proC, BLT54_RS00020, BLT54_RS06240, BLT54_RS00475, WP_074645449.1